# Sulfur relay system - Cellulomonas chengniuliangii
KEGG pathway cche04122
Organism: Cellulomonas chengniuliangii (Prokaryotes > Bacteria > Actinomycetota > Cellulomonas)
Derived from the reference map by orthology, which does not show that the pathway is active here.
Class: Genetic Information Processing > Folding, sorting and degradation

Interactions and regulation (reference wiring, genes placed by orthology):
* Key: -> activation, -| inhibition, => induced expression, =| repressed expression, --- binding, -+- dissociation, ..> indirect effect, -/- lost interaction, ... state change.
* NP064_05165 [iscS]/NP064_09050 [iscS] -> NP064_13410 [TST]
* NP064_16470 [moaD] --- moeB
* NP064_16470 [moaD] -> NP064_16475 [MOCS2B]
* NP064_05165 [iscS]/NP064_09050 [iscS] -> moeB

Genes:
* NP064_05165: cysteine desulfurase [K04487; EC 2.8.1.7]
* NP064_09050: aminotransferase class V-fold PLP-dependent enzyme [K04487; EC 2.8.1.7]
* NP064_13410: sulfurtransferase [K01011; EC 2.8.1.1, 2.8.1.2]
* mnmA (NP064_05170): tRNA 2-thiouridine(34) synthase MnmA [K00566; EC 2.8.1.13]
* NP064_16475: molybdenum cofactor biosynthesis protein MoaE [K03635; EC 2.8.1.12]
* moaA (NP064_12375): GTP 3',8-cyclase MoaA [K03639; EC 4.1.99.22]
* moaA (NP064_16465): GTP 3',8-cyclase MoaA [K03639; EC 4.1.99.22]
* NP064_16470: MoaD/ThiS family protein [K03636]
* moeB (NP064_16455): molybdopterin-synthase adenylyltransferase MoeB [K21147; EC 2.7.7.80, 2.7.7.-, 2.8.1.11, 2.8.1.-]
* moaC (NP064_16460): cyclic pyranopterin monophosphate synthase MoaC [K03637; EC 4.6.1.17]
